A KEGG organism pathway
Organism: Parabacteroides faecis (Prokaryotes > Bacteria > Bacteroidota > Parabacteroides)
Projected from a reference pathway through KEGG orthologs, so not all of it need apply to this organism.

[Genes]
  NXY11_12965: aminodeoxychorismate/anthranilate synthase component II [K01658; EC 4.1.3.27]
  NXY11_21330: glutamate decarboxylase [K01580; EC 4.1.1.15]
  NXY11_21295: amino acid permease [K20265]
  lsrF (NXY11_10305): 3-hydroxy-5-phosphonooxypentane-2,4-dione thiolase [K08321; EC 2.3.1.245]
  NXY11_19915: long-chain fatty acid--CoA ligase [K01897; EC 6.2.1.3]
  NXY11_09115: AMP-binding protein [K01897; EC 6.2.1.3]
  NXY11_09965: AMP-binding protein [K01897; EC 6.2.1.3]
  ribD (NXY11_16835): bifunctional diaminohydroxyphosphoribosylaminopyrimidine deaminase/5-amino-6-(5-phosphoribosylamino)uracil reductase RibD [K11752; EC 3.5.4.26, 1.1.1.193]
  NXY11_02030: efflux transporter outer membrane subunit [K18139]
  yidC (NXY11_02120): membrane protein insertase YidC [K03217]
  secDF (NXY11_17270): protein translocase subunit SecDF [K12257]
  secE (NXY11_26745): preprotein translocase subunit SecE [K03073]
  secG (NXY11_13710): preprotein translocase subunit SecG [K03075]
  yajC (NXY11_13970): preprotein translocase subunit YajC [K03210]
  secA (NXY11_13810): preprotein translocase subunit SecA [K03070; EC 7.4.2.8]
  ftsY (NXY11_08030): signal recognition particle-docking protein FtsY [K03110]
  ffh (NXY11_00260): signal recognition particle protein [K03106; EC 3.6.5.4]

Name of this pathway: Quorum sensing - Parabacteroides faecis
KEGG pathway pfai02024
Class: Cellular Processes > Cellular community - prokaryotes
